# Histidine metabolism - Candidatus Bipolaricaulis sibiricus
KEGG pathway bih00340
Organism: Candidatus Bipolaricaulis sibiricus (Prokaryotes > Bacteria > Bacteria incertae sedis > Bipolaricaulis)
Projected from a reference pathway through KEGG orthologs, so not all of it need apply to this organism.
Class: Metabolism > Amino acid metabolism

[Histidine degradation, histidine => N-formiminoglutamate => glutamate (module M00045, complete in this genome)]
1) L-Histidine => Urocanate. L-Histidine <=> Urocanate + Ammonia (R01168, EC 4.3.1.3). Catalysed by histidine ammonia-lyase: BIP78_0616.
2) Urocanate => 4-Imidazolone-5-propanoate. 4-Imidazolone-5-propanoate <=> Urocanate + H2O (R02914, EC 4.2.1.49). Catalysed by urocanate hydratase: BIP78_1381.
3) 4-Imidazolone-5-propanoate => N-Formimino-L-glutamate. 4-Imidazolone-5-propanoate + H2O <=> N-Formimino-L-glutamate (R02288, EC 3.5.2.7). Catalysed by imidazolonepropionase: BIP78_0615.
4) N-Formimino-L-glutamate => N-Formyl-L-glutamate. Reaction R02286. No gene is listed for this step.
5) N-Formyl-L-glutamate => L-Glutamate. Reaction R00525. No gene is listed for this step.
* Alternative to steps 4-5: N-Formimino-L-glutamate <=> L-Glutamate. 5-Formiminotetrahydrofolate + L-Glutamate <=> Tetrahydrofolate + N-Formimino-L-glutamate (R02287, EC 2.1.2.5). Catalysed by glutamate formiminotransferase / 5-formyltetrahydrofolate cyclo-ligase: BIP78_1563.

[Modules complete in this genome]
* Histidine degradation, histidine => N-formiminoglutamate => glutamate (M00045)
